Pathway: Pyrimidine metabolism - Nocardioides daphniae
KEGG pathway ndp00240
Organism: Nocardioides daphniae (Prokaryotes > Bacteria > Actinomycetota > Nocardioides)
Derived from the reference map by orthology, which does not show that the pathway is active here.
Class: Metabolism > Nucleotide metabolism

## Pyrimidine ribonucleotide biosynthesis, UMP => UDP/UTP,CDP/CTP (module M00052, complete in this genome)
Step 1: UMP <=> UDP. ATP + UMP <=> ADP + UDP (R00158, EC 2.7.4.22). Catalysed by uridylate kinase: E2C04_06270.
Step 2: UDP <=> UTP. ATP + UDP <=> ADP + UTP (R00156, EC 2.7.4.6). Catalysed by nucleoside-diphosphate kinase: E2C04_05520.
Step 3: UTP => CTP. ATP + UTP + Ammonia <=> ADP + Orthophosphate + CTP (R00571, EC 6.3.4.2). Catalysed by CTP synthase: E2C04_08030. Alternatively: ATP + UTP + L-Glutamine + H2O <=> ADP + Orthophosphate + CTP + L-Glutamate (R00573, EC 6.3.4.2). Catalysed by CTP synthase: E2C04_08030.
Step 4: CTP <=> CDP. ATP + CDP <=> ADP + CTP (R00570, EC 2.7.4.6). Catalysed by nucleoside-diphosphate kinase: E2C04_05520.

## De novo pyrimidine biosynthesis, glutamine (+ PRPP) => UMP (module M00051, partly present)
Step 1: L-Glutamine => Carbamoyl phosphate. 2 ATP + L-Glutamine + HCO3- + H2O <=> 2 ADP + Orthophosphate + L-Glutamate + Carbamoyl phosphate (R00575, EC 6.3.5.5). Catalysed by carbamoyl-phosphate synthase large subunit: carB (E2C04_07695).
Step 2: Carbamoyl phosphate => N-Carbamoyl-L-aspartate. Carbamoyl phosphate + L-Aspartate <=> Orthophosphate + N-Carbamoyl-L-aspartate (R01397, EC 2.1.3.2). Catalysed by aspartate carbamoyltransferase catalytic subunit: E2C04_07665.
Step 3: N-Carbamoyl-L-aspartate <=> (S)-Dihydroorotate. (S)-Dihydroorotate + H2O <=> N-Carbamoyl-L-aspartate (R01993, EC 3.5.2.3). Catalysed by dihydroorotase: E2C04_07670.
Step 4: (S)-Dihydroorotate <=> Orotate. (S)-Dihydroorotate + Quinone <=> Orotate + Hydroquinone (R01868, EC 1.3.5.2). Catalysed by dihydroorotate dehydrogenase: E2C04_07700. Alternatively: (S)-Dihydroorotate + NAD+ <=> Orotate + H+ + NADH (R01869, EC 1.3.1.14). Catalysed by dihydroorotate dehydrogenase electron transfer subunit: E2C04_07710; dihydroorotate dehydrogenase (NAD+) catalytic subunit: E2C04_07715.
Step 5: Orotate + 5-Phospho-alpha-D-ribose 1-diphosphate <=> Orotidine 5'-phosphate. Orotidine 5'-phosphate + Diphosphate <=> Orotate + 5-Phospho-alpha-D-ribose 1-diphosphate (R01870, EC 2.4.2.10). Catalysed by orotate phosphoribosyltransferase: pyrE (E2C04_02075).
Step 6: Orotidine 5'-phosphate => UMP. Orotidine 5'-phosphate <=> UMP + CO2 (R00965, EC 4.1.1.23). Catalysed by orotidine-5'-phosphate decarboxylase: pyrF (E2C04_07720).

## Pyrimidine deoxyribonucleotide biosynthesis, UDP => dTTP (module M00938, partly present)
Step 1: UDP => dUDP. Reaction R02018. No gene is listed for this step.
Step 2: dUDP <=> dUTP. ATP + dUDP <=> ADP + dUTP (R02331, EC 2.7.4.6). Catalysed by nucleoside-diphosphate kinase: E2C04_05520.
Step 3: dUTP => dUMP. dUTP + H2O <=> dUMP + Diphosphate (R02100, EC 3.6.1.23). Catalysed by dUTP diphosphatase: E2C04_07490.
Step 4: dUMP => dTMP. dUMP + 5,10-Methylenetetrahydrofolate <=> Dihydrofolate + dTMP (R02101, EC 2.1.1.45). Catalysed by thymidylate synthase: E2C04_10380.
Step 5: dTMP => dTDP. ATP + dTMP <=> ADP + dTDP (R02094, EC 2.7.4.9). Catalysed by dTMP kinase: tmk (E2C04_16025).
Step 6: dTDP <=> dTTP. ATP + dTDP <=> ADP + dTTP (R02093, EC 2.7.4.6). Catalysed by nucleoside-diphosphate kinase: E2C04_05520.

## Further reactions
- 3-Oxopropanoate => 3-Hydroxypropanoate. 3-Hydroxypropanoate + NADP+ <=> 3-Oxopropanoate + NADPH + H+ (R09289, EC 1.1.1.-). Catalysed by 3-hydroxypropanoate dehydrogenase: E2C04_11205.
- Uracil => UMP. UMP + Diphosphate <=> Uracil + 5-Phospho-alpha-D-ribose 1-diphosphate (R00966, EC 2.4.2.9). Catalysed by uracil phosphoribosyltransferase: E2C04_16880; pyrimidine operon attenuation protein / uracil phosphoribosyltransferase: pyrR (E2C04_07660).
- UMP => Uridine. UMP + H2O <=> Uridine + Orthophosphate (R00963, EC 3.1.3.5). Catalysed by 5'-nucleotidase: E2C04_14615.
- Uridine => UMP. ATP + Uridine <=> ADP + UMP (R00964, EC 2.7.1.48). Catalysed by uridine kinase: E2C04_13220.
- Uridine => UMP. UTP + Uridine <=> UDP + UMP (R00967). Catalysed by uridine kinase: E2C04_13220.
- Uridine => UMP. GTP + Uridine <=> GDP + UMP (R00968, EC 2.7.1.48). Catalysed by uridine kinase: E2C04_13220.
- Uridine => UMP. ITP + Uridine <=> IDP + UMP (R00970). Catalysed by uridine kinase: E2C04_13220.
- Uridine <=> Uracil. Uridine + Orthophosphate <=> Uracil + alpha-D-Ribose 1-phosphate (R01876, EC 2.4.2.2). Catalysed by purine/pyrimidine-nucleoside phosphorylase: E2C04_02455.
- Uridine => UMP. dGTP + Uridine <=> dGDP + UMP (R01880). Catalysed by uridine kinase: E2C04_13220.
- Uridine => UMP. dTTP + Uridine <=> dTDP + UMP (R02097). Catalysed by uridine kinase: E2C04_13220.
- Uridine => UMP. dCTP + Uridine <=> dCDP + UMP (R02327). Catalysed by uridine kinase: E2C04_13220.
- Uridine => UMP. dUTP + Uridine <=> dUDP + UMP (R02332). Catalysed by uridine kinase: E2C04_13220.
- dUMP => dUDP. ATP + dUMP <=> ADP + dUDP (R02098, EC 2.7.4.9). Catalysed by dTMP kinase: tmk.
- dUMP => Deoxyuridine. dUMP + H2O <=> Deoxyuridine + Orthophosphate (R02102, EC 3.1.3.5). Catalysed by 5'-nucleotidase: E2C04_14615.
- Deoxyuridine <=> Uracil. Deoxyuridine + Orthophosphate <=> Uracil + 2-Deoxy-D-ribose 1-phosphate (R02484, EC 2.4.2.4). Catalysed by thymidine phosphorylase: E2C04_13245.
- dTMP => Thymidine. dTMP + H2O <=> Thymidine + Orthophosphate (R01569, EC 3.1.3.5). Catalysed by 5'-nucleotidase: E2C04_14615.
- Thymidine <=> Thymine + 2-Deoxy-D-ribose 1-phosphate. Thymidine + Orthophosphate <=> Thymine + 2-Deoxy-D-ribose 1-phosphate (R01570, EC 2.4.2.2, 2.4.2.4). Catalysed by thymidine phosphorylase: E2C04_13245; purine/pyrimidine-nucleoside phosphorylase: E2C04_02455.
- dTTP => dTMP. dTTP + H2O <=> dTMP + Diphosphate (R11323, EC 3.6.1.-). Catalysed by nucleoside triphosphate pyrophosphatase: E2C04_13035.
- UTP => UMP. UTP + H2O <=> UMP + Diphosphate (R00662, EC 3.6.1.-). Catalysed by nucleoside triphosphate pyrophosphatase: E2C04_13035.
- CTP => CMP. CTP + H2O <=> CMP + Diphosphate (R00515, EC 3.6.1.-). Catalysed by nucleoside triphosphate pyrophosphatase: E2C04_13035.
- Cytosine <=> Cytidine. Cytidine + Orthophosphate <=> Cytosine + alpha-D-Ribose 1-phosphate (R02296, EC 2.4.2.2). Catalysed by purine/pyrimidine-nucleoside phosphorylase: E2C04_02455.
- Cytidine => CMP. ATP + Cytidine <=> ADP + CMP (R00513, EC 2.7.1.48). Catalysed by uridine kinase: E2C04_13220.
- CMP => Cytidine. CMP + H2O <=> Cytidine + Orthophosphate (R00511, EC 3.1.3.5). Catalysed by 5'-nucleotidase: E2C04_14615.
- Cytidine => CMP. UTP + Cytidine <=> UDP + CMP (R00516). Catalysed by uridine kinase: E2C04_13220.
- CMP <=> CDP. ATP + CMP <=> ADP + CDP (R00512, EC 2.7.4.25). Catalysed by CMP/dCMP kinase: E2C04_08080.
- dCDP <=> dCTP. ATP + dCDP <=> ADP + dCTP (R02326, EC 2.7.4.6). Catalysed by nucleoside-diphosphate kinase: E2C04_05520.
- dCMP => Deoxycytidine. dCMP + H2O <=> Deoxycytidine + Orthophosphate (R01664, EC 3.1.3.5). Catalysed by 5'-nucleotidase: E2C04_14615.
- dCMP <=> dCDP. ATP + dCMP <=> ADP + dCDP (R01665, EC 2.7.4.25). Catalysed by CMP/dCMP kinase: E2C04_08080.
- 2'-Deoxy-5-hydroxymethylcytidine-5'-diphosphate => 2'-Deoxy-5-hydroxymethylcytidine-5'-triphosphate. 2'-Deoxy-5-hydroxymethylcytidine-5'-diphosphate + ATP <=> 2'-Deoxy-5-hydroxymethylcytidine-5'-triphosphate + ADP (R00139, EC 2.7.4.6). Catalysed by nucleoside-diphosphate kinase: E2C04_05520.
- Deoxycytidine => Deoxyuridine. Deoxycytidine + H2O <=> Deoxyuridine + Ammonia (R02485, EC 3.5.4.5). Catalysed by cytidine deaminase: E2C04_13250.
- dCTP => dUTP. dCTP + H2O <=> dUTP + Ammonia (R02325, EC 3.5.4.13). Catalysed by dCTP deaminase: E2C04_01810.
- Cytidine => CMP. GTP + Cytidine <=> GDP + CMP (R00517, EC 2.7.1.48). Catalysed by uridine kinase: E2C04_13220.
- Cytidine => CMP. dATP + Cytidine <=> dADP + CMP (R01548). Catalysed by uridine kinase: E2C04_13220.
- Cytidine => Uridine. Cytidine + H2O <=> Uridine + Ammonia (R01878, EC 3.5.4.5). Catalysed by cytidine deaminase: E2C04_13250.
- Cytidine => CMP. dGTP + Cytidine <=> dGDP + CMP (R02091). Catalysed by uridine kinase: E2C04_13220.
- Cytidine => CMP. dCTP + Cytidine <=> dCDP + CMP (R02371). Catalysed by uridine kinase: E2C04_13220.
- Cytidine => CMP. dUTP + Cytidine <=> dUDP + CMP (R02372). Catalysed by uridine kinase: E2C04_13220.

## Modules complete in this genome
- Pyrimidine ribonucleotide biosynthesis, UMP => UDP/UTP,CDP/CTP (M00052)
